Coenzyme F420 biosynthesis in Reyranella soli

Class: Cofactor biosynthesis. Proteins placed by automatic annotation (unreviewed entries).

Member: 3-phospho-D-glycerate guanylyltransferase (EC 2.7.7.106). Genes: fbiD (RSO01_71340, A0A512NLY8)
  (2R)-3-phosphoglycerate + GTP + H(+) = 3-[(R)-glyceryl]-diphospho-5'-guanosine + diphosphate [RHEA:63440]
